octanoyl-[acyl-carrier protein] biosynthesis (mitochondria, yeast)

Organism: Zea mays Ki3
Source: MaizeGDB_E2P2_Ki3 E2P2 pathway table (computationally predicted pathway/genome database)
The source copy stores no step order; order and directions below are inferred from shared metabolites.

Identifier: PWY-7388
Synonyms: octanoyl-ACP biosynthesis (mitochondria, yeast)
Pathway class: Fatty Acid Biosynthesis
Evidence in the reference record: computational

Reactions in order:
1. ATP + acetyl-CoA + hydrogen carbonate => ADP + phosphate + malonyl-CoA + H+ (EC 6.4.1.2; ACETYL-COA-CARBOXYLTRANSFER-RXN)
   enzyme: acetyl-CoA carboxylase, encoded by Zm00029ab029870, Zm00029ab066550, Zm00029ab088500, Zm00029ab186160, Zm00029ab231950, Zm00029ab251070, Zm00029ab282500, Zm00029ab438420, Zm00029ab455440, Zm00029ab457370, Zm00029ab457890
2. an acetyl-[acp] + a malonyl-[acp] + H+ => a soluble [acyl-carrier protein] + an acetoacetyl-[acp] + CO2 (EC 2.3.1.41, 2.3.1.179; 3-OXOACYL-ACP-SYNTH-BASE-RXN)
   enzyme: beta-ketoacyl-[acyl-carrier-protein] synthase I, encoded by Zm00029ab112490, Zm00029ab342840, Zm00029ab409500

Genes (14): Zm00029ab029870, Zm00029ab066550, Zm00029ab088500, Zm00029ab186160, Zm00029ab231950, Zm00029ab251070, Zm00029ab282500, Zm00029ab438420, Zm00029ab455440, Zm00029ab457370, Zm00029ab457890, Zm00029ab112490, Zm00029ab342840, Zm00029ab409500
